Organism: Rattus norvegicus (translated from human by orthology)

Regulation collected from pathway and interaction resources:
Signalling regulators without a cited paper, each activates [this gene product]: A0A8I6B409, Calm1, Calm2, Calm2-ps2, Calml3, Plcg1, Plcg2 [Wang]

Target: Chp2
Identifier: Q810D1
Protein name: Calcineurin B homologous protein 2